Cyanoamino acid metabolism - Venatoribacter cucullus
KEGG pathway vcw00460
Organism: Venatoribacter cucullus (Prokaryotes > Bacteria > other Gammaproteobacteria > Venatoribacter)
Derived from the reference map by orthology, which does not show that the pathway is active here.
Class: Metabolism > Metabolism of other amino acids

[Reactions]
  L-Asparagine => L-Aspartate. L-Asparagine + H2O <=> L-Aspartate + Ammonia (R00485, EC 3.5.1.1). Catalysed by L-asparaginase: ansA (GJQ55_11505).
  3-Cyano-L-alanine => gamma-Glutamyl-beta-cyanoalanine. 3-Cyano-L-alanine + L-Glutamate <=> gamma-Glutamyl-beta-cyanoalanine + H2O (R03970, EC 2.3.2.2). Catalysed by gamma-glutamyltranspeptidase / glutathione hydrolase: ggt (GJQ55_12625).
  3-Aminopropiononitrile => gamma-Glutamyl-beta-aminopropiononitrile. 3-Aminopropiononitrile + L-Glutamate <=> gamma-Glutamyl-beta-aminopropiononitrile + H2O (R03971, EC 2.3.2.2). Catalysed by gamma-glutamyltranspeptidase / glutathione hydrolase: ggt.
  Glycine <=> L-Serine. 5,10-Methylenetetrahydrofolate + Glycine + H2O <=> Tetrahydrofolate + L-Serine (R00945, EC 2.1.2.1). Catalysed by glycine hydroxymethyltransferase: GJQ55_01690.
